One subsystem of AGORA2 Alloprevotella rava F0323, a genome-scale metabolic model of Alloprevotella rava F0323, version 2.01: 5 reactions and 7 genes.

1. b-galactosidase, EC 3.2.1.23
   H2O + Lactose → D-Galactose + D-glucose  (cytosol)
   Genes: HMPREF9332_RS04265 or HMPREF9332_RS05780 or HMPREF9332_RS05745 or HMPREF9332_RS06660 or HMPREF9332_RS02875
   MetaNetX MNXR93705

2. Galactokinase, EC 2.7.1.6
   ATP + D-Galactose → ADP + D-galactopyranose 1-phosphate + H+  (cytosol)
   Genes: HMPREF9332_RS01110
   MetaNetX MNXR32659

3. UDPglucose-Hexose-1-Phosphate Uridylyltransferase, EC 2.7.7.12
   D-galactopyranose 1-phosphate + UDPglucose ⇌ D-Glucose 1-phosphate + UDP-D-galactose(2-)  (cytosol)
   KEGG R00955; MetaNetX MNXR105090

4. UTP-Glucose-1-Phosphate Uridylyltransferase, EC 2.7.7.9
   D-Glucose 1-phosphate + H+ + UTP ⇌ Diphosphate + UDPglucose  (cytosol)
   MetaNetX MNXR69105

5. UDPglucose 4-Epimerase, EC 5.1.3.2
   UDPglucose ⇌ UDP-D-galactose(2-)  (cytosol)
   Genes: HMPREF9332_RS01070
   KEGG R00291; MetaNetX MNXR105057

Genes: HMPREF9332_RS01110, HMPREF9332_RS04265, HMPREF9332_RS05780, HMPREF9332_RS05745, HMPREF9332_RS06660, HMPREF9332_RS02875, HMPREF9332_RS01070

Subsystem: Galactose metabolism